Organism: Lachnellula subtilissima. Proteins placed by automatic annotation (unreviewed entries).

Other members. Genes: glpK1 (LSUB1_G004922, A0A8H8RPV6)

Pathway: glycerol degradation via glycerol kinase pathway (polyol metabolism) in Lachnellula subtilissima.
